# Carbohydrate metabolism > gluconeogenesis > cytosolic fructose-1,6-bisphosphatase

Organism: Solanum lycopersicum
Source: MapMan bin assignment (MapMan store resource 539)

Genes assigned to this bin (2):
- LOC101266629 (fructose-1,6-bisphosphatase, cytosolic)
- LOC101262700 (fructose-1,6-bisphosphatase, cytosolic)

Identifier: 3.10.3
Parent bin: Carbohydrate metabolism > gluconeogenesis
